# Redox homeostasis > chloroplast redox homeostasis > 2-Cys peroxiredoxin activities > atypical 2-Cys peroxiredoxin (PrxQ)

Organism: Arabidopsis thaliana
Source: MapMan bin assignment (Mercator4 X4, Ensembl Plants 39)

Genes assigned to this bin (1):
- PRXQ (Thioredoxin superfamily protein)

Identifier: 10.5.3.2
Parent bin: Redox homeostasis > chloroplast redox homeostasis > 2-Cys peroxiredoxin activities
